Urea cycle in Paragemmobacter kunshanensis

Class: Nitrogen metabolism. Proteins placed by automatic annotation (unreviewed entries).

Sub-pathway: L-ornithine and urea from L-arginine
Step 1 of 1: arginase (EC 3.5.3.1). Genes: rocF (G5V65_14040, A0A6M1TV61)
  L-arginine + H2O = urea + L-ornithine [RHEA:20569]
